NAD(+) biosynthesis in Agaricicola taiwanensis

Class: Cofactor biosynthesis. Proteins placed by automatic annotation (unreviewed entries).

Sub-pathway: iminoaspartate from L-aspartate (oxidase route)
Step 1 of 1: L-aspartate oxidase (EC 1.4.3.16). Genes: nadB (GCM10007276_22740, A0A8J2YIJ3)
  L-aspartate + O2 = iminosuccinate + H2O2 [RHEA:25876]

Sub-pathway: nicotinate D-ribonucleotide from nicotinate
Step 1 of 1: nicotinate phosphoribosyltransferase (EC 6.3.4.21). Genes: pncB (GCM10007276_23400, A0A8J2YIP1)
  5-phospho-alpha-D-ribose 1-diphosphate + nicotinate + ATP + H2O = nicotinate beta-D-ribonucleotide + ADP + phosphate + diphosphate [RHEA:36163]

Sub-pathway: quinolinate from iminoaspartate
Step 1 of 1: quinolinate synthase (EC 2.5.1.72). Genes: nadA (GCM10007276_22750, A0A8J2YIB6)
  iminosuccinate + dihydroxyacetone phosphate = quinolinate + phosphate + 2 H2O + H(+) [RHEA:25888]

Sub-pathway: nicotinate D-ribonucleotide from quinolinate
Step 1 of 1: nicotinate-nucleotide diphosphorylase (carboxylating) (EC 2.4.2.19). Genes: nadC (GCM10007276_22730, A0A8J2YIQ7)
  nicotinate beta-D-ribonucleotide + CO2 + diphosphate = quinolinate + 5-phospho-alpha-D-ribose 1-diphosphate + 2 H(+) [RHEA:12733]

Sub-pathway: deamido-NAD(+) from nicotinate D-ribonucleotide
Step 1 of 1: nicotinate-nucleotide adenylyltransferase (EC 2.7.7.18). Genes: nadD (GCM10007276_00080, A0A8J2VK02)
  nicotinate beta-D-ribonucleotide + ATP + H(+) = deamido-NAD(+) + diphosphate [RHEA:22860]

Sub-pathway: NAD(+) from deamido-NAD(+) (L-Gln route)
Step 1 of 1: NAD(+) synthase (glutamine-hydrolyzing) (EC 6.3.5.1). Genes: nadE (GCM10007276_13720, A0A8J2YEM4)
  deamido-NAD(+) + L-glutamine + ATP + H2O = L-glutamate + AMP + diphosphate + NAD(+) + H(+) [RHEA:24384]

Sub-pathway: NAD(+) from deamido-NAD(+) (ammonia route)
Step 1 of 1: NAD(+) synthase (EC 6.3.1.5). Genes: nadE (GCM10007276_03720, A0A8J2VLE2)
  deamido-NAD(+) + NH4(+) + ATP = AMP + diphosphate + NAD(+) + H(+) [RHEA:21188]
